Ubiquinone biosynthesis in Raineyella fluvialis CBA3103

Genome GCF_009646095.1 (Actinomycetota); 4 of 9 orthologous groups present.

- UbiA, 4-hydroxybenzoate polyprenyltransferase (COG0382; EC 2.5.1.39): Rai3103_RS01060 (WP_153571018.1, 309 aa)
- UbiH, 2-polyprenyl-6-methoxyphenol hydroxylase (COG0654; EC 1.14.13.240): Rai3103_RS02130 (WP_153571205.1, 581 aa), Rai3103_RS05450 (WP_153571726.1, 412 aa), Rai3103_RS05560 (WP_153571744.1, 392 aa), Rai3103_RS08995 (WP_194793067.1, 556 aa), Rai3103_RS09035 (WP_153572324.1, 416 aa), Rai3103_RS09195 (WP_277872957.1, 409 aa)
- AarF, Probable protein kinase of UbiI (COG0661): Rai3103_RS02020 (WP_153571186.1, 563 aa)
- UbiG, 2-polyprenyl-6-hydroxyphenol methylase (COG2227; EC 2.1.1.222): Rai3103_RS02190 (WP_153571216.1, 216 aa), Rai3103_RS11700 (WP_153572752.1, 275 aa), Rai3103_RS11860 (WP_153572775.1, 192 aa)
Not found in this genome: UbiC (COG3161), UbiD (COG0043), UbiX (COG0163), COQ7 (COG2941), COQ4 (COG5031)
